L-histidine biosynthesis in Filobasidium floriforme

Class: Amino-acid biosynthesis. Proteins placed by automatic annotation (unreviewed entries).

Sub-pathway: L-histidine from 5-phospho-alpha-D-ribose 1-diphosphate
Step 1 of 9: ATP phosphoribosyltransferase (EC 2.4.2.17). Genes: FFLO_00813 (A0A8K0NTA5)
  1-(5-phospho-beta-D-ribosyl)-ATP + diphosphate = 5-phospho-alpha-D-ribose 1-diphosphate + ATP [RHEA:18473]
Step 3 of 9: phosphoribosyl-AMP cyclohydrolase (EC 3.5.4.19); phosphoribosyl-ATP diphosphatase (EC 3.6.1.31); histidinol dehydrogenase (EC 1.1.1.23). Genes: FFLO_01430 (A0A8K0JQA6)
  1-(5-phospho-beta-D-ribosyl)-5'-AMP + H2O = 1-(5-phospho-beta-D-ribosyl)-5-[(5-phospho-beta-D-ribosylamino)methylideneamino]imidazole-4-carboxamide [RHEA:20049]
  1-(5-phospho-beta-D-ribosyl)-ATP + H2O = 1-(5-phospho-beta-D-ribosyl)-5'-AMP + diphosphate + H(+) [RHEA:22828]
  L-histidinol + 2 NAD(+) + H2O = L-histidine + 2 NADH + 3 H(+) [RHEA:20641]
Step 4 of 9: 1-(5-phosphoribosyl)-5-[(5-phosphoribosylamino)methylideneamino]imidazole-4-carboxamide isomerase (EC 5.3.1.16). Genes: FFLO_01602 (A0A8K0JPV3)
  1-(5-phospho-beta-D-ribosyl)-5-[(5-phospho-beta-D-ribosylamino)methylideneamino]imidazole-4-carboxamide = 5-[(5-phospho-1-deoxy-D-ribulos-1-ylimino)methylamino]-1-(5-phospho-beta-D-ribosyl)imidazole-4-carboxamide [RHEA:15469]
Step 5 of 9: imidazole glycerol-phosphate synthase (EC 4.3.2.10); glutaminase (EC 3.5.1.2). Genes: FFLO_00228 (A0A8K0JSW8)
  5-[(5-phospho-1-deoxy-D-ribulos-1-ylimino)methylamino]-1-(5-phospho-beta-D-ribosyl)imidazole-4-carboxamide + L-glutamine = D-erythro-1-(imidazol-4-yl)glycerol 3-phosphate + 5-amino-1-(5-phospho-beta-D-ribosyl)imidazole-4-carboxamide + L-glutamate + H(+) [RHEA:24793]
  L-glutamine + H2O = L-glutamate + NH4(+) [RHEA:15889]
Step 6 of 9: imidazoleglycerol-phosphate dehydratase (EC 4.2.1.19). Genes: FFLO_07140 (A0A8K0JDK1)
  D-erythro-1-(imidazol-4-yl)glycerol 3-phosphate = 3-(imidazol-4-yl)-2-oxopropyl phosphate + H2O [RHEA:11040]
Step 8 of 9: histidinol-phosphatase (EC 3.1.3.15). Genes: FFLO_02836 (A0A8K0NRG0)
  L-histidinol phosphate + H2O = L-histidinol + phosphate [RHEA:14465]
Step 9 of 9: histidinol dehydrogenase (EC 1.1.1.23). Genes: FFLO_05049 (A0A8K0JHS1)
  L-histidinol + 2 NAD(+) + H2O = L-histidine + 2 NADH + 3 H(+) [RHEA:20641]
